Propanoate degradation in Pseudidiomarina homiensis

Class: Organic acid metabolism. Proteins placed by automatic annotation (unreviewed entries).

Member: aconitate hydratase (EC 4.2.1.3); 2-methylcitrate dehydratase (EC 4.2.1.79). Genes: prpD (CWI70_02950, A0A432Y460)
  citrate = D-threo-isocitrate [RHEA:10336]
  (2S,3S)-2-methylcitrate = 2-methyl-cis-aconitate + H2O [RHEA:17725]
Member: aconitate hydratase (EC 4.2.1.3); 2-methylisocitrate dehydratase (EC 4.2.1.99). Genes: acnB (CWI70_06330, A0A432Y644)
  citrate = D-threo-isocitrate [RHEA:10336]
  (2S,3R)-3-hydroxybutane-1,2,3-tricarboxylate = 2-methyl-cis-aconitate + H2O [RHEA:17941]
Member: methylisocitrate lyase (EC 4.1.3.30). Genes: prpB (CWI70_01585, A0A432Y3I2)
  (2S,3R)-3-hydroxybutane-1,2,3-tricarboxylate = pyruvate + succinate [RHEA:16809]
